Protein modification > methylation > lysine N-methyltransferase activities
Marchantia polymorpha, MapMan bin assignment (MapMan store resource 538)

Identifier: 18.10.1
Parent bin: Protein modification > methylation
Child terms with annotated genes: Protein modification > methylation > lysine N-methyltransferase activities > SETD-type lysine N-methyltransferase (8); Protein modification > methylation > lysine N-methyltransferase activities > PrmA-type lysine N-methyltransferase (1)

Protein modification > methylation > lysine N-methyltransferase activities > SETD-type lysine N-methyltransferase (8):
- mapoly0010s0148
- mapoly0036s0143
- mapoly0068s0008
- mapoly0052s0068
- mapoly0060s0114
- mapoly0050s0063
- mapoly0108s0064
- mapoly0146s0042

Protein modification > methylation > lysine N-methyltransferase activities > PrmA-type lysine N-methyltransferase (1):
- mapoly0161s0032
